Polypeptide chain elongation in Jeotgalibacillus proteolyticus

Class: Protein biosynthesis. Proteins placed by automatic annotation (unreviewed entries).

Other members. Genes: efp (C4B60_04775, A0A2S5GEN8)
